# Peroxisome - Caballeronia sp. SBC2
KEGG pathway caba04146
Organism: Caballeronia sp. SBC2 (Prokaryotes > Bacteria > Betaproteobacteria > Caballeronia)
Projected from a reference pathway through KEGG orthologs, so not all of it need apply to this organism.
Class: Cellular Processes > Transport and catabolism

[Genes]
icd_1 (SBC2_07250): Isocitrate dehydrogenase [K00031; EC 1.1.1.42]
icd_2 (SBC2_46210): Isocitrate dehydrogenase [K00031; EC 1.1.1.42]
SBC2_00880: Phytanoyl-CoA dioxygenase (PhyH) [K00477; EC 1.14.11.18]
sgaA_1 (SBC2_42160): Serine--glyoxylate aminotransferase [K00830; EC 2.6.1.44, 2.6.1.45, 2.6.1.51]
sgaA_2 (SBC2_69730): Serine--glyoxylate aminotransferase [K00830; EC 2.6.1.44, 2.6.1.45, 2.6.1.51]
liuE (SBC2_01680): 3-hydroxy-3-isohexenylglutaryl-CoA/hydroxy-methylglutaryl-CoA lyase [K01640; EC 4.1.3.4]
yngG_1 (SBC2_44830): Hydroxymethylglutaryl-CoA lyase YngG [K01640; EC 4.1.3.4]
yngG_2 (SBC2_46990): Hydroxymethylglutaryl-CoA lyase YngG [K01640; EC 4.1.3.4]
yngG_3 (SBC2_64160): Hydroxymethylglutaryl-CoA lyase YngG [K01640; EC 4.1.3.4]
yfdE_2 (SBC2_41130): Acetyl-CoA:oxalate CoA-transferase [K01796; EC 5.1.99.4]
lcfB_1 (SBC2_29680): Long-chain-fatty-acid--CoA ligase [K01897; EC 6.2.1.3]
fadD_1 (SBC2_31240): Long-chain-fatty-acid--CoA ligase [K01897; EC 6.2.1.3]
SBC2_37820: AMP-binding enzyme [K01897; EC 6.2.1.3]
lcfB_2 (SBC2_41440): Long-chain-fatty-acid--CoA ligase [K01897; EC 6.2.1.3]
fadD_2 (SBC2_42330): Long-chain-fatty-acid--CoA ligase [K01897; EC 6.2.1.3]
katA (SBC2_04610): Catalase [K03781; EC 1.11.1.6]
katE (SBC2_67710): Catalase HPII [K03781; EC 1.11.1.6]
SBC2_29500: Superoxide dismutase [K04564; EC 1.15.1.1]
SBC2_40660: hypothetical protein [K04564; EC 1.15.1.1]
SBC2_08380: Copper/zinc superoxide dismutase (SODC) [K04565; EC 1.15.1.1]
